Cysteine Metabolism in Poseidonocella sedimentorum KMM 9023 NRIC 0796 JCM 17311 KCTC 23692
Subsystem of EMBL GEMs Poseidonocella sedimentorum KMM 9023 NRIC 0796 JCM 17311 KCTC 23692, a genome-scale metabolic model of Poseidonocella sedimentorum KMM 9023 NRIC 0796 JCM 17311 KCTC 23692. It holds 10 reactions and 18 genes.
The model file names no subsystems; reactions are grouped by the subsystem or pathway that their identifiers have in BiGG, VMH, KEGG or MetaCyc, so a group may be only a fragment of its pathway.

1. Alanyl aminopeptidase (cys-gly) (AMPTASECG), EC 3.4.13.18
   Cys-Gly + H2O -> L-Cysteine + Glycine  (cytosol)
   Genes: WP_092079712.1 or WP_092080353.1 or WP_092082646.1

2. Sulfate adenyltransferase (SADT2), EC 2.7.7.4
   ATP + GTP + H2O + Sulfate -> Adenosine 5'-phosphosulfate + GDP + Phosphate + Diphosphate  (cytosol)
   Genes: WP_092078971.1

3. Adenylyl-sulfate kinase (ADSK), EC 2.7.1.25
   Adenosine 5'-phosphosulfate + ATP -> ADP + H+ + 3'-Phosphoadenylyl sulfate  (cytosol)
   Genes: WP_092079909.1

4. Phosphoadenylyl-sulfate reductase (thioredoxin) (PAPSR), EC 1.8.4.8
   3'-Phosphoadenylyl sulfate + Reduced thioredoxin -> 2 H+ + Adenosine 3',5'-bisphosphate + Sulfite + Oxidized thioredoxin  (cytosol)
   Genes: WP_092077023.1 or WP_092077195.1 or WP_092080885.1 or (WP_092077023.1 and WP_092080885.1) or (WP_092077195.1 and WP_092080885.1)

5. 3',5'-bisphosphate nucleotidase (BPNT), EC 3.1.3.7
   H2O + Adenosine 3',5'-bisphosphate -> AMP + Phosphate  (cytosol)
   Genes: WP_092075393.1 or WP_092076693.1

6. Sulfite reductase  NADPH2 (SULR), EC 1.8.1.2
   5 H+ + 3 Nicotinamide adenine dinucleotide phosphate - reduced + Sulfite -> 3 H2O + Hydrogen sulfide + 3 Nicotinamide adenine dinucleotide phosphate  (cytosol)
   Genes: WP_092080882.1 and WP_092080888.1

7. Cysteine synthase (CYSS), EC 2.5.1.65
   O-Acetyl-L-serine + Hydrogen sulfide -> Acetate + L-Cysteine + H+  (cytosol)
   Genes: WP_092076223.1 or WP_092078367.1

8. Phosphoadenylyl-sulfate reductase (glutaredoxin) (PAPSR2), EC 1.8.4.8
   Glutaredoxin (reduced) + 3'-Phosphoadenylyl sulfate -> Glutaredoxin (oxidized) + 2 H+ + Adenosine 3',5'-bisphosphate + Sulfite  (cytosol)
   Genes: WP_092080885.1 or (WP_092076737.1 and WP_092080885.1)

9. Serine O-acetyltransferase (SERAT), EC 2.3.1.30
   Acetyl-CoA + L-Serine <-> O-Acetyl-L-serine + Coenzyme A  (cytosol)
   Genes: WP_092078152.1 or WP_092082507.1

10. O-acetyl-L-serine sulfhydrylase (SLCYSS), EC 2.5.1.47
   O-Acetyl-L-serine + Thiosulfate -> Acetate + S-Sulfo-L-cysteine  (cytosol)
   Genes: WP_092076848.1